Pathway: Ubiquinone and other terpenoid-quinone biosynthesis - Rouxiella chamberiensis
KEGG pathway rcb00130
Organism: Rouxiella chamberiensis (Prokaryotes > Bacteria > Enterobacteria > Rouxiella)
Derived from the reference map by orthology, which does not show that the pathway is active here.
Class: Metabolism > Metabolism of cofactors and vitamins

Ubiquinone biosynthesis, prokaryotes, chorismate (+ polyprenyl-PP) => ubiquinol (module M00117, complete in this genome):
(1) Chorismate <=> 4-Hydroxybenzoate. 4-Hydroxybenzoate + Pyruvate <=> Chorismate (R01302, EC 4.1.3.40). Catalysed by chorismate lyase: ubiC (O1V66_15680).
(2) 4-Hydroxybenzoate + all-trans-Polyprenyl diphosphate => 4-Hydroxy-3-polyprenylbenzoate. all-trans-Polyprenyl diphosphate + 4-Hydroxybenzoate <=> 4-Hydroxy-3-polyprenylbenzoate + Diphosphate (R05000, EC 2.5.1.39). Catalysed by 4-hydroxybenzoate polyprenyltransferase: ubiA (O1V66_15675).
(3) 4-Hydroxy-3-polyprenylbenzoate => 2-Polyprenylphenol. 2-Polyprenylphenol + CO2 <=> 4-Hydroxy-3-polyprenylbenzoate (R04985, EC 4.1.1.98). Catalysed by 4-hydroxy-3-polyprenylbenzoate decarboxylase: ubiD (O1V66_15995); flavin prenyltransferase: O1V66_02035.
(4) 2-Polyprenylphenol => 2-Polyprenyl-6-hydroxyphenol. 2-Polyprenylphenol + NADPH + H+ + Oxygen <=> 2-Polyprenyl-6-hydroxyphenol + NADP+ + H2O (R08768, EC 1.14.13.240). Catalysed by 2-polyprenylphenol 6-hydroxylase: ubiI (O1V66_20850).
(5) 2-Polyprenyl-6-hydroxyphenol => 2-Polyprenyl-6-methoxyphenol. 2-Polyprenyl-6-hydroxyphenol + S-Adenosyl-L-methionine <=> 2-Polyprenyl-6-methoxyphenol + S-Adenosyl-L-homocysteine (R08769, EC 2.1.1.222). Catalysed by 2-polyprenyl-6-hydroxyphenyl methylase / 3-demethylubiquinone-9 3-methyltransferase: ubiG (O1V66_02260).
(6) 2-Polyprenyl-6-methoxyphenol => 2-Methoxy-6-all-trans-polyprenyl-1,4-benzoquinol. 2-Polyprenyl-6-methoxyphenol + Oxygen <=> 2-Methoxy-6-all-trans-polyprenyl-1,4-benzoquinol + H2O (R12658, EC 1.14.13.-). Catalysed by 2-octaprenyl-6-methoxyphenol hydroxylase: ubiH (O1V66_20845).
(7) 2-Methoxy-6-all-trans-polyprenyl-1,4-benzoquinol => 5-Methoxy-2-methyl-3-(all-trans-polyprenyl)benzene-1,4-diol. S-Adenosyl-L-methionine + 2-Methoxy-6-all-trans-polyprenyl-1,4-benzoquinol <=> S-Adenosyl-L-homocysteine + 5-Methoxy-2-methyl-3-(all-trans-polyprenyl)benzene-1,4-diol (R09737, EC 2.1.1.201). Catalysed by demethylmenaquinone methyltransferase / 2-methoxy-6-polyprenyl-1,4-benzoquinol methylase: ubiE (O1V66_16040).
(8) 5-Methoxy-2-methyl-3-(all-trans-polyprenyl)benzene-1,4-diol => 3-Demethylubiquinol. 5-Methoxy-2-methyl-3-(all-trans-polyprenyl)benzene-1,4-diol + Reduced acceptor + Oxygen <=> 3-Demethylubiquinol + Acceptor + H2O (R12067, EC 1.14.99.60). Catalysed by 3-demethoxyubiquinol 3-hydroxylase: ubiF (O1V66_12350).
(9) 3-Demethylubiquinol => Ubiquinol. S-Adenosyl-L-methionine + 3-Demethylubiquinol <=> S-Adenosyl-L-homocysteine + Ubiquinol (R12657, EC 2.1.1.64). Catalysed by 2-polyprenyl-6-hydroxyphenyl methylase / 3-demethylubiquinone-9 3-methyltransferase: ubiG.

Further reactions:
- 1,4-Dihydroxy-2-naphthoyl-CoA => 1,4-Dihydroxy-2-naphthoate. 1,4-Dihydroxy-2-naphthoyl-CoA + H2O <=> 1,4-Dihydroxy-2-naphthoate + CoA (R07262, EC 3.1.2.28). Catalysed by 1,4-dihydroxy-2-naphthoyl-CoA hydrolase: O1V66_09755.
- Demethylmenaquinol => Menaquinol. Demethylmenaquinol + S-Adenosyl-L-methionine <=> Menaquinol + S-Adenosyl-L-homocysteine (R09736, EC 2.1.1.163). Catalysed by demethylmenaquinone methyltransferase / 2-methoxy-6-polyprenyl-1,4-benzoquinol methylase: ubiE.
- Phylloquinone => Phylloquinol. Phylloquinone + NADH + H+ <=> Phylloquinol + NAD+ (R03816, EC 1.6.5.2). Catalysed by NAD(P)H dehydrogenase (quinone): wrbA (O1V66_18185); NAD(P)H dehydrogenase (quinone): O1V66_17280.
- Links 2-Polyprenyl-3-methyl-6-methoxy-1,4-benzoquinone and 2-Polyprenyl-3-methyl-5-hydroxy-6-methoxy-1,4-benzoquinone. 2-Polyprenyl-3-methyl-6-methoxy-1,4-benzoquinone + Reduced acceptor + Oxygen <=> 2-Polyprenyl-3-methyl-5-hydroxy-6-methoxy-1,4-benzoquinone + Acceptor + H2O (R08775, EC 1.14.13.-). Catalysed by 3-demethoxyubiquinol 3-hydroxylase: ubiF.
- Menaquinone => Menaquinol. Menaquinone + H+ + NADH <=> Menaquinol + NAD+ (R02964, EC 1.6.5.2). Catalysed by NAD(P)H dehydrogenase (quinone): wrbA; NAD(P)H dehydrogenase (quinone): O1V66_17280.
- 2-Polyprenyl-6-methoxyphenol + Oxygen <=> 2-Polyprenyl-6-methoxy-1,4-benzoquinone + H2O (R08773, EC 1.14.13.-). Catalysed by 2-octaprenyl-6-methoxyphenol hydroxylase: ubiH.
- 2-Polyprenyl-6-methoxy-1,4-benzoquinone + S-Adenosyl-L-methionine <=> 2-Polyprenyl-3-methyl-6-methoxy-1,4-benzoquinone + S-Adenosyl-L-homocysteine (R08774). Catalysed by demethylmenaquinone methyltransferase / 2-methoxy-6-polyprenyl-1,4-benzoquinol methylase: ubiE.

Modules complete in this genome:
- Ubiquinone biosynthesis, prokaryotes, chorismate (+ polyprenyl-PP) => ubiquinol (M00117)
- Ubiquinone biosynthesis, O2-independent, prokaryotes, chorismate (+ polyprenyl-PP) => ubiquinol (M00989)
